One subsystem of EMBL GEMs Sphingobium czechense LL01, a genome-scale metabolic model of Sphingobium czechense LL01: 3 reactions and 3 genes.
The model file names no subsystems; reactions are grouped by the subsystem or pathway that their identifiers have in BiGG, VMH, KEGG or MetaCyc, so a group may be only a fragment of its pathway.

1. Adenylate kinase (Inorganic triphosphate), EC 2.7.4.3
   AMP + Inorganic triphosphate <=> ADP + Diphosphate  (cytosol)
   Genes: WP_066606444.1

2. CTP synthase  NH3, EC 6.3.4.2
   ATP + Ammonium + UTP => ADP + CTP + 2 H+ + Phosphate  (cytosol)
   Genes: WP_066603709.1

3. 5-Methylcytosine aminohydrolase, EC 3.5.4.1
   H+ + H2O + 5-Methylcytosine <=> Ammonium + Thymine  (cytosol)
   Genes: WP_066604561.1

Subsystem: Nucleotide Metabolism